Amino sugar and nucleotide sugar metabolism - Oleiharenicola sp. Vm1
KEGG pathway olv00520
Organism: Oleiharenicola sp. Vm1 (Prokaryotes > Bacteria > Verrucomicrobiota > Oleiharenicola)
Genes are placed on KEGG's reference pathway by orthology. The organism may not use every step.
Only part of this genome's gene assignments is listed here.
Class: Metabolism > Glycan biosynthesis and metabolism

[Reactions]
  D-Fructose 6-phosphate => D-Glucosamine 6-phosphate. L-Glutamine + D-Fructose 6-phosphate <=> L-Glutamate + D-Glucosamine 6-phosphate (R00768, EC 2.6.1.16). Catalysed by glutamine---fructose-6-phosphate transaminase (isomerizing): glmS (ACMYLB_14625).
  alpha-D-Glucose => alpha-D-Glucose 6-phosphate. Polyphosphate + alpha-D-Glucose <=> Polyphosphate + alpha-D-Glucose 6-phosphate (R02189, EC 2.7.1.63). Catalysed by polyphosphate glucokinase: ppgK (ACMYLB_18020).
  alpha-D-Galactose => alpha-D-Galactose 1-phosphate. ATP + alpha-D-Galactose <=> ADP + alpha-D-Galactose 1-phosphate (R01092, EC 2.7.1.6). Catalysed by galactokinase: galK (ACMYLB_09950), galK (ACMYLB_10865).
  N-Acetylmuramic acid 6-phosphate <=> N-Acetyl-D-glucosamine 6-phosphate. (R)-Lactate + N-Acetyl-D-glucosamine 6-phosphate <=> N-Acetylmuramic acid 6-phosphate + H2O (R08555, EC 4.2.1.126). Catalysed by N-acetylmuramic acid 6-phosphate etherase: murQ (ACMYLB_01075).

[Modules complete in this genome]
  UDP-Gal biosynthesis, Gal => UDP-Gal (M00554)
  UDP-GlcNAc biosynthesis, prokaryotes, Fru-6P => UDP-GlcNAc (M00909)
